Organism: Dichanthelium oligosanthes
Source: PlantRegMap
Method: promoter scan with the factor's binding motif, no further support

Genes with the motif in their promoter (302):
Do003196.1, Do013272.1, Do013314.1, Do011008.1, Do017476.1, Do002518.1, Do021867.1, Do021647.1, Do002756.1, Do024326.1, Do000370.1, Do025453.1, Do012333.1, Do010208.1, Do022467.1, Do016109.1, Do005371.1, Do015990.1, Do026858.1, Do018164.1, Do026397.1, Do029663.1, Do003712.1, Do019237.1, Do008486.1,
Do018815.1, Do025347.1, Do020050.1, Do023337.1, Do001516.1, Do016348.1, Do007649.1, Do024161.1, Do026206.1, Do022417.1, Do019233.1, Do003992.1, Do015457.1, Do014000.1, Do029161.1, Do022054.1, Do009834.1, Do020826.1, Do012145.1, Do011104.1, Do027750.1, Do005433.1, Do015092.1, Do022142.1, Do009103.1,
Do007810.1, Do015091.1, Do023243.1, Do028008.1, Do027346.1, Do017261.1, Do016096.1, Do012016.1, Do009625.1, Do019975.1, Do013863.1, Do008513.1, Do015925.1, Do008444.1, Do013706.1, Do004086.1, Do009717.1, Do003436.1, Do022367.1, Do003439.1, Do018208.1, Do024899.1, Do019492.1, Do029128.1, Do020239.1,
Do006902.1, Do019400.1, Do003304.1, Do017760.1, Do004489.1, Do010366.1, Do019378.1, Do015341.1, Do025104.1, Do027688.1, Do014854.1, Do006573.1, Do008144.1, Do014730.1, Do023651.1, Do016984.1, Do028466.1, Do018939.1, Do025383.1, Do019195.1, Do016024.1, Do017832.1, Do008779.1, Do030035.1, Do015845.1,
Do004609.1, Do002320.1, Do007871.1, Do000574.1, Do023383.1, Do027119.1, Do016646.1, Do026215.1, Do013371.1, Do015056.1, Do002262.1, Do009446.1, Do011769.1, Do001289.1, Do022590.1, Do007239.1, Do022471.1, Do024456.1, Do025462.1, Do027980.1, Do002714.1, Do000667.1, Do007288.1, Do016069.1, Do018421.1,
Do007853.1, Do015230.1, Do024389.1, Do025826.1, Do026470.1, Do016142.1, Do003339.1, Do007595.1, Do000934.1, Do003446.1, Do010833.1, Do018949.1, Do029324.1, Do030137.1, Do006736.1, Do023242.1, Do025606.1, Do025904.1, Do000220.1, Do017401.1, Do014443.1, Do004483.1, Do023340.1, Do017457.1, Do003939.1,
Do018797.1, Do026236.1, Do025583.1, Do018144.1, Do004815.1, Do008888.1, Do004382.1, Do015494.1, Do000367.1, Do008377.1, Do023705.1, Do015100.1, Do010936.1, Do008301.1, Do006845.1, Do018031.1, Do028197.1, Do016273.1, Do002333.1, Do021129.1, Do020543.1, Do017541.1, Do020672.1, Do021118.1, Do021841.1,
Do023091.1, Do002522.1, Do007483.1, Do029261.1, Do007593.1, Do027560.1, Do009975.1, Do007964.1, Do010744.1, Do010363.1, Do011520.1, Do027631.1, Do006512.1, Do000184.1, Do016895.1, Do010314.1, Do024201.1, Do021175.1, Do018315.1, Do018028.1, Do001671.1, Do012740.1, Do005021.1, Do023967.1, Do017273.1,
Do014220.1, Do010748.1, Do019607.1, Do015479.1, Do016775.1, Do021993.1, Do006008.1, Do022398.1, Do003947.1, Do022627.1, Do020173.1, Do029236.1, Do021349.1, Do016256.1, Do023118.1, Do002751.1, Do000762.1, Do018609.1, Do022986.1, Do010052.1, Do007205.1, Do012201.1, Do030079.1, Do011931.1, Do028923.1,
Do012076.1, Do011643.1, Do029776.1, Do025568.1, Do028658.1, Do006669.1, Do010628.1, Do026710.1, Do024369.1, Do011128.1, Do022588.1, Do002272.1, Do029662.1, Do002823.1, Do025232.1, Do016097.1, Do014777.1, Do005914.1, Do012549.1, Do017009.1, Do005989.1, Do009077.1, Do021954.1, Do022675.1, Do021635.1,
Do017230.1, Do016307.1, Do005411.1, Do019413.1, Do004452.1, Do014602.1, Do007502.1, Do002563.1, Do021669.1, Do029646.1, Do021442.1, Do029617.1, Do012526.1, Do028452.1, Do027200.1, Do003620.1, Do004594.1, Do000403.1, Do004453.1, Do028129.1, Do023061.1, Do015660.1, Do013374.1, Do002822.1, Do019537.1,
Do019087.1, Do011343.1, Do009399.1, Do007654.1, Do021868.1, Do011351.1, Do010623.1, Do011856.1, Do001321.1, Do025222.1, Do022035.1, Do007845.1, Do022475.1, Do026441.1, Do015098.1, Do025835.1, Do024960.1, Do007011.1, Do004591.1, Do021613.1, Do018239.1, Do028230.1, Do017802.1, Do015377.1, Do007572.1,
Do009733.1, Do005300.1

Regulon: Do025833.1 targets
